A KEGG organism pathway
Organism: Brochothrix thermosphacta (Prokaryotes > Bacteria > Bacilli > Brochothrix)
Derived from the reference map by orthology, which does not show that the pathway is active here.

Reaction sequence 1:
Step 1: D-Fructose 6-phosphate => D-Glucosamine 6-phosphate. L-Glutamine + D-Fructose 6-phosphate <=> L-Glutamate + D-Glucosamine 6-phosphate (R00768, EC 2.6.1.16). Catalysed by glutamine---fructose-6-phosphate transaminase (isomerizing): glmS (CNY62_03610).
Step 2: D-Glucosamine 6-phosphate <=> alpha-D-Glucosamine 1-phosphate. alpha-D-Glucosamine 1-phosphate <=> D-Glucosamine 6-phosphate (R02060, EC 5.4.2.10). Catalysed by phosphoglucosamine mutase: CNY62_03625.
Step 3: alpha-D-Glucosamine 1-phosphate => N-Acetyl-alpha-D-glucosamine 1-phosphate. Acetyl-CoA + alpha-D-Glucosamine 1-phosphate <=> CoA + N-Acetyl-alpha-D-glucosamine 1-phosphate (R05332, EC 2.3.1.157). Catalysed by bifunctional UDP-N-acetylglucosamine pyrophosphorylase / glucosamine-1-phosphate N-acetyltransferase: glmU (CNY62_06160).
Step 4: N-Acetyl-alpha-D-glucosamine 1-phosphate => UDP-N-acetyl-alpha-D-glucosamine. UTP + N-Acetyl-alpha-D-glucosamine 1-phosphate <=> Diphosphate + UDP-N-acetyl-alpha-D-glucosamine (R00416, EC 2.7.7.23). Catalysed by bifunctional UDP-N-acetylglucosamine pyrophosphorylase / glucosamine-1-phosphate N-acetyltransferase: glmU.
Step 5: UDP-N-acetyl-alpha-D-glucosamine => UDP-N-acetyl-3-(1-carboxyvinyl)-D-glucosamine. Phosphoenolpyruvate + UDP-N-acetyl-alpha-D-glucosamine <=> UDP-N-acetyl-3-(1-carboxyvinyl)-D-glucosamine + Orthophosphate (R00660, EC 2.5.1.7). Catalysed by UDP-N-acetylglucosamine 1-carboxyvinyltransferase: CNY62_06830, murA (CNY62_06925).
Step 6: UDP-N-acetyl-3-(1-carboxyvinyl)-D-glucosamine => UDP-N-acetylmuramate. UDP-N-acetylmuramate + NAD+ <=> UDP-N-acetyl-3-(1-carboxyvinyl)-D-glucosamine + NADH + H+ (R03191, EC 1.3.1.98). Catalysed by UDP-N-acetylmuramate dehydrogenase: CNY62_12385. Alternatively: UDP-N-acetylmuramate + NADP+ <=> UDP-N-acetyl-3-(1-carboxyvinyl)-D-glucosamine + NADPH + H+ (R03192, EC 1.3.1.98). Catalysed by UDP-N-acetylmuramate dehydrogenase: CNY62_12385.

Reaction sequence 2:
Step 1: alpha-D-Glucose => alpha-D-Glucose 6-phosphate. ATP + alpha-D-Glucose <=> ADP + alpha-D-Glucose 6-phosphate (R01786, EC 2.7.1.2). Catalysed by glucokinase: CNY62_01795.
Step 2: alpha-D-Glucose 6-phosphate <=> D-Glucose 1-phosphate. D-Glucose 1-phosphate <=> alpha-D-Glucose 6-phosphate (R00959, EC 5.4.2.2). Catalysed by phosphoglucomutase: CNY62_01030.
Step 3: D-Glucose 1-phosphate <=> UDP-glucose. UTP + D-Glucose 1-phosphate <=> Diphosphate + UDP-glucose (R00289, EC 2.7.7.9). Catalysed by UTP--glucose-1-phosphate uridylyltransferase: galU (CNY62_04715).

Further reactions:
- D-Fructose 6-phosphate <=> D-Mannose 6-phosphate. D-Mannose 6-phosphate <=> D-Fructose 6-phosphate (R00772, EC 5.3.1.8). Catalysed by mannose-6-phosphate isomerase: manA (CNY62_04425).
- UDP-glucose <=> UDP-alpha-D-galactose (R00291, EC 5.1.3.2). Catalysed by UDP-glucose 4-epimerase: CNY62_06980.
- D-Glucosamine 6-phosphate => D-Fructose 6-phosphate. D-Glucosamine 6-phosphate + H2O <=> D-Fructose 6-phosphate + Ammonia (R00765, EC 3.5.99.6). Catalysed by glucosamine-6-phosphate deaminase: CNY62_11265.
- UDP-N-acetyl-alpha-D-glucosamine <=> UDP-N-acetyl-D-mannosamine (R00420, EC 5.1.3.14). Catalysed by UDP-N-acetylglucosamine 2-epimerase (non-hydrolysing): CNY62_05215, CNY62_06875.
- N-Acetyl-D-mannosamine 6-phosphate <=> N-Acetyl-D-glucosamine 6-phosphate. N-Acetyl-D-glucosamine 6-phosphate <=> N-Acetyl-D-mannosamine 6-phosphate (R02087, EC 5.1.3.9). Catalysed by N-acylglucosamine-6-phosphate 2-epimerase: CNY62_04415.
- N-Acetyl-D-glucosamine 6-phosphate => D-Glucosamine 6-phosphate. N-Acetyl-D-glucosamine 6-phosphate + H2O <=> D-Glucosamine 6-phosphate + Acetate (R02059, EC 3.5.1.25). Catalysed by N-acetylglucosamine-6-phosphate deacetylase: nagA (CNY62_11260).
- N-Acetyl-D-glucosamine => N-Acetyl-D-glucosamine 6-phosphate. Protein N(pi)-phospho-L-histidine + N-Acetyl-D-glucosamine <=> Protein histidine + N-Acetyl-D-glucosamine 6-phosphate (R05199, EC 2.7.1.193). Catalysed by sugar PTS system EIIA component: CNY62_08975; N-acetylglucosamine PTS system EIICBA or EIICB component: CNY62_04675.
- Chitobiose => N-Acetyl-D-glucosamine. Chitobiose + H2O <=> 2 N-Acetyl-D-glucosamine (R00022, EC 3.2.1.52). Catalysed by beta-N-acetylhexosaminidase: CNY62_00435, CNY62_05675.
- N-Acetylmuramic acid 6-phosphate <=> N-Acetyl-D-glucosamine 6-phosphate. (R)-Lactate + N-Acetyl-D-glucosamine 6-phosphate <=> N-Acetylmuramic acid 6-phosphate + H2O (R08555, EC 4.2.1.126). Catalysed by N-acetylmuramic acid 6-phosphate etherase: murQ (CNY62_06655).
- N-Acetylmuramate => N-Acetylmuramic acid 6-phosphate. N-Acetylmuramate + Protein N(pi)-phospho-L-histidine <=> N-Acetylmuramic acid 6-phosphate + Protein histidine (R08559, EC 2.7.1.192). Catalysed by sugar PTS system EIIA component: CNY62_08975.
- alpha-D-Glucose 6-phosphate <=> beta-D-Fructose 6-phosphate (R02740, EC 5.3.1.9). Catalysed by glucose-6-phosphate isomerase: CNY62_07530.
- alpha-D-Glucose 6-phosphate <=> D-Fructose 6-phosphate (R13199, EC 5.3.1.9). Catalysed by glucose-6-phosphate isomerase: CNY62_07530.
- 1,4-beta-D-Xylan => D-Xylose. D-Xylose + 1,4-beta-D-Xylan <=> 1,4-beta-D-Xylan + H2O (R01433, EC 3.2.1.37). Catalysed by xylan 1,4-beta-xylosidase: CNY62_05685.
- D-Mannose => D-Mannose 6-phosphate. Protein N(pi)-phospho-L-histidine + D-Mannose <=> Protein histidine + D-Mannose 6-phosphate (R02630, EC 2.7.1.191). Catalysed by mannose PTS system EIIC component: CNY62_04440; mannose PTS system EIID component: CNY62_04445.
- D-Fructose => D-Fructose 6-phosphate. ATP + D-Fructose <=> ADP + D-Fructose 6-phosphate (R00760, EC 2.7.1.4). Catalysed by fructokinase: CNY62_00330, CNY62_08290.
- D-Glucose => alpha-D-Glucose 6-phosphate. Protein N(pi)-phospho-L-histidine + D-Glucose <=> Protein histidine + alpha-D-Glucose 6-phosphate (R02738, EC 2.7.1.199). Catalysed by sugar PTS system EIIA component: CNY62_08975; maltose/glucose PTS system EIICB component: CNY62_00730.

Other genes on the map:
- CNY62_06995: nucleotide sugar dehydrogenase [K02474; EC 1.1.1.136, 1.1.1.-]
- CNY62_09185: nucleotide sugar dehydrogenase [K02474; EC 1.1.1.136, 1.1.1.-]

This pathway is Amino sugar and nucleotide sugar metabolism - Brochothrix thermosphacta.
KEGG pathway bths00520
Class: Metabolism > Glycan biosynthesis and metabolism

Modules complete in this genome:
- UDP-Glc biosynthesis, Glc => UDP-Glc (M00549)
- UDP-GlcNAc biosynthesis, prokaryotes, Fru-6P => UDP-GlcNAc (M00909)
- UDP-MurNAc biosynthesis, Fru-6P => UDP-MurNAc (M00995)
